Organism: Triticum aestivum
Source: PlantRegMap (part 3 of 3)

Genes with the motif in their promoter, continued:
Traes_7DS_8C8A5B578, Traes_7DS_91647DECC, Traes_7DS_955EC27EA, Traes_7DS_95B66A10F, Traes_7DS_9881A234E, Traes_7DS_9B1872FDB, Traes_7DS_A8A8D774F, Traes_7DS_A96B528BE, Traes_7DS_B30C70553, Traes_7DS_B5DF4096E, Traes_7DS_BEC10DDCE, Traes_7DS_C1E2A68DE, Traes_7DS_CAB1BF6AC, Traes_7DS_D01759F78, Traes_7DS_E04AB9CAF, Traes_7DS_E56741EE5, Traes_7DS_E620A70A1, Traes_7DS_F203444BF, Traes_7DS_F21D3B8F1, Traes_7DS_F4A7C367F, Traes_7DS_F93749FB8

Regulon: Traes_1AS_1EE692FDC targets
